L-threonine biosynthesis in Nocardioides currus

Class: Amino-acid biosynthesis. Proteins placed by automatic annotation (unreviewed entries).

Sub-pathway: L-threonine from L-aspartate
Step 1 of 5: aspartate kinase (EC 2.7.2.4). Genes: C7S10_03990 (A0A2R7Z2T4)
  L-aspartate + ATP = 4-phospho-L-aspartate + ADP [RHEA:23776]
Step 2 of 5: aspartate-semialdehyde dehydrogenase (EC 1.2.1.11). Genes: asd (C7S10_03985, A0A2R7Z2L0)
  L-aspartate 4-semialdehyde + phosphate + NADP(+) = 4-phospho-L-aspartate + NADPH + H(+) [RHEA:24284]
Step 3 of 5: homoserine dehydrogenase (EC 1.1.1.3). Genes: C7S10_14280 (A0A2R7YVA3)
  L-homoserine + NAD(+) = L-aspartate 4-semialdehyde + NADH + H(+) [RHEA:15757]
  L-homoserine + NADP(+) = L-aspartate 4-semialdehyde + NADPH + H(+) [RHEA:15761]
Step 4 of 5: homoserine kinase (EC 2.7.1.39). Genes: thrB (C7S10_14290, A0A2R7YV50)
  L-homoserine + ATP = O-phospho-L-homoserine + ADP + H(+) [RHEA:13985]
Step 5 of 5: threonine synthase (EC 4.2.3.1). Genes: C7S10_14285 (A0A2R7YWN4)
  O-phospho-L-homoserine + H2O = L-threonine + phosphate [RHEA:10840]
